Pathway: Carbapenem biosynthesis - Dissulfurispira thermophila
KEGG pathway dtp00332
Organism: Dissulfurispira thermophila (Prokaryotes > Bacteria > Nitrospirota > Dissulfurispira)
Projected from a reference pathway through KEGG orthologs, so not all of it need apply to this organism.
Class: Metabolism > Biosynthesis of other secondary metabolites

[Reactions]
- L-Glutamate => L-Glutamyl 5-phosphate. ATP + L-Glutamate <=> ADP + L-Glutamyl 5-phosphate (R00239, EC 2.7.2.11). Catalysed by glutamate 5-kinase: proB (JZK55_10490).
- L-Glutamyl 5-phosphate => L-Glutamate 5-semialdehyde. L-Glutamate 5-semialdehyde + Orthophosphate + NADP+ <=> L-Glutamyl 5-phosphate + NADPH + H+ (R03313, EC 1.2.1.41). Catalysed by glutamate-5-semialdehyde dehydrogenase: proA (JZK55_20120).
